Pathway: Nonribosomal peptide structures - Sphingomonas lacunae
KEGG pathway slan01054
Organism: Sphingomonas lacunae (Prokaryotes > Bacteria > Alphaproteobacteria > Sphingomonas)
Projected from a reference pathway through KEGG orthologs, so not all of it need apply to this organism.
Class: Metabolism > Metabolism of terpenoids and polyketides

Genes
GV829_13590: amino acid racemase [K01779; EC 5.1.1.13]
